Vibrio cholerae 4295STDY6534248
===============================

Carbohydrate-active enzymes of this genome, by CAZy family (locus or protein name [GenBank protein]).
Taxonomy ID: 666
Lineage: cellular organisms; Bacteria; Pseudomonadati; Pseudomonadota; Gammaproteobacteria; Vibrionales; Vibrionaceae; Vibrio
Glycoside Hydrolases (GH) in 36 proteins; GlycosylTransferases (GT) in 25 proteins; Polysaccharide Lyases (PL) in 1 proteins; Carbohydrate Esterases (CE) in 4 proteins; Auxiliary Activitys (AA) in 2 proteins; Carbohydrate-Binding Modules (CBM) in 18 proteins

GH1 (1): SAMEA4374368_01273 (BglA) [SPM21204.1]
GH2 (1): SAMEA4374368_00547 (LacZ) [SPM20506.1]
GH3 (1): SAMEA4374368_02126 (NagZ) [SPM22028.1]
GH4 (1): SAMEA4374368_01561 (ChbF) [SPM21488.1]
GH9 (1): SAMEA4374368_02277 [SPM22175.1]
GH13 (3): SAMEA4374368_03444 (MalS) [SPM26100.1]; SAMEA4374368_02942 (TaM) [SPM25606.1]; SAMEA4374368_01920 (TreA) [SPM21831.1]
GH18+CBM5 (2): SAMEA4374368_01764 [SPM21684.1]; SAMEA4374368_03700 (ChiA) [SPM26351.1]
GH19+CBM5 (1): SAMEA4374368_02052 [SPM21960.1]
GH20 (2): SAMEA4374368_02279 [SPM22177.1]; SAMEA4374368_00657 (ChB) [SPM20614.1]
GH23 (3): SAMEA4374368_02119 (SlT) [SPM22021.1]; SAMEA4374368_01961 (MltF) [SPM21870.1]; SAMEA4374368_02440 (MltC) [SPM22329.1]
GH23+CBM50+CBM50+CBM50 (1): SAMEA4374368_00638 (MltD) [SPM20596.1]
GH32 (1): SAMEA4374368_03241 (ScrB) [SPM25903.1]
GH36 (2): SAMEA4374368_01144 (fragment) [SPM21078.1]; SAMEA4374368_01143 (RafA) (fragment) [SPM21077.1]
GH73 (1): SAMEA4374368_00682 (FlgJ) [SPM20639.1]
GH77 (1): SAMEA4374368_03688 (MalQ) [SPM26339.1]
GH94 (1): SAMEA4374368_02280 [SPM22178.1]
GH102 (1): SAMEA4374368_00566 (MltA) [SPM20525.1]
GH103 (1): SAMEA4374368_00919 (MltB) [SPM20857.1]
GH186 (1): SAMEA4374368_01557 (MdoG) [SPM21484.1]
GHnc (5): SAMEA4374368_02161 [SPM22063.1]; SAMEA4374368_02945 [SPM25609.1]; SAMEA4374368_01424 [SPM21354.1]; SAMEA4374368_00859 (YceG) [SPM20797.1]; SAMEA4374368_01882 (RlpA) [SPM21797.1]
GT1 (1): SAMEA4374368_00402 [SPM20365.1]
GT2 (4): SAMEA4374368_02668 (SpsA) [SPM22512.1]; SAMEA4374368_02667 (KfoC) [SPM22511.1]; SAMEA4374368_01558 (MdoH) [SPM21485.1]; SAMEA4374368_02702 (SunS) [SPM22546.1]
GT4 (3): SAMEA4374368_01903 (Msha_1) [SPM21818.1]; SAMEA4374368_01908 [SPM21823.1]; SAMEA4374368_02664 [SPM22508.1]
GT4+CE4 (1): SAMEA4374368_02688 (XynD) [SPM22532.1]
GT5 (1): SAMEA4374368_01108 (GlgA) [SPM21043.1]
GT9 (3): SAMEA4374368_02691 (Rfaf_1) [SPM22535.1]; SAMEA4374368_02703 (Rfaf_2) [SPM22547.1]; SAMEA4374368_02701 (RfaQ) [SPM22545.1]
GT19 (1): SAMEA4374368_00629 (LpxB) [SPM20587.1]
GT26 (1): SAMEA4374368_01901 (CpsF) [SPM21816.1]
GT28 (1): SAMEA4374368_00485 (MurG) [SPM20446.1]
GT30 (1): SAMEA4374368_02694 (KdtA) [SPM22538.1]
GT32 (1): SAMEA4374368_02693 [SPM22537.1]
GT35 (1): SAMEA4374368_03687 (MalP) [SPM26338.1]
GT51 (2): SAMEA4374368_00255 (MrcA) [SPM20227.1]; SAMEA4374368_02290 (MrcB) [SPM22188.1]
GT119 (2): SAMEA4374368_00484 (FtsW) [SPM20445.1]; SAMEA4374368_01881 (MrdB) [SPM21796.1]
GT121 (1): SAMEA4374368_02690 [SPM22534.1]
GTnc (1): SAMEA4374368_02671 [SPM22515.1]
PLnc (1): SAMEA4374368_01899 (CgiA) [SPM21814.1]
CE4+CBM12+CBM12 (1): SAMEA4374368_01565 [SPM21492.1]
CE9 (1): SAMEA4374368_01840 (NagA) [SPM21755.1]
CE11 (1): SAMEA4374368_00490 (LpxC) [SPM20451.1]
AA10+CBM5 (1): SAMEA4374368_02844 [SPM25511.1]
AA10+CBM73 (1): SAMEA4374368_03401 (GbpA) [SPM26059.1]
CBM5+CBM73+GH18 (1): SAMEA4374368_00922 (ChiD) [SPM20860.1]
CBM5+GH18 (1): SAMEA4374368_03294 [SPM25956.1]
CBM41+CBM41 (1): SAMEA4374368_00197 (Pula_2) [SPM20169.1]
CBM48+GH13 (3): SAMEA4374368_00196 (Pula_1) (fragment) [SPM20168.1]; SAMEA4374368_03689 (GlgB) [SPM26340.1]; SAMEA4374368_03598 (GlgX) [SPM26251.1]
CBM50 (3): SAMEA4374368_00036 [SPM20023.1]; SAMEA4374368_02358 (NlpD) [SPM22248.1]; SAMEA4374368_02388 [SPM22277.1]
CBM50+CBM50+CBM50 (1): SAMEA4374368_02567 (AmiB) [SPM22429.1]